Organism: Zea mays

Receptors in cell-cell communication lists:
1. A0A1D6NN98: listed by PlantPhoneDB; from orthologs
2. A0A317Y3B7: listed by PlantPhoneDB; from orthologs
3. A0A317YB57: listed by PlantPhoneDB; from orthologs
4. A0A317YF53: listed by PlantPhoneDB; from orthologs
5. A0A3L6FJI7: listed by PlantPhoneDB; from orthologs
6. A0A3L6FNQ7: listed by PlantPhoneDB; from orthologs
7. A1YBM1: listed by PlantPhoneDB; from orthologs
8. B6U4D1: listed by PlantPhoneDB; from orthologs
9. LOC100037794: listed by PlantPhoneDB; from orthologs
10. LOC103630365: listed by PlantPhoneDB; from orthologs
11. LOC103637649: listed by PlantPhoneDB; from orthologs
12. LOC103637742: listed by PlantPhoneDB; from orthologs
13. LOC103649511: listed by PlantPhoneDB; from orthologs
14. LOC103651635: listed by PlantPhoneDB; from orthologs
15. LOC542509: listed by PlantPhoneDB; from orthologs
16. dek1: listed by PlantPhoneDB; from orthologs

Ligand: B4G1Q6